Pathway: Base excision repair - Urbifossiella limnaea
KEGG pathway uli03410
Organism: Urbifossiella limnaea (Prokaryotes > Bacteria > Planctomycetota > Urbifossiella)
Derived from the reference map by orthology, which does not show that the pathway is active here.
Only part of this genome's gene assignments is listed here.
Class: Genetic Information Processing > Replication and repair

## Genes
  xthA (ETAA1_26090): exodeoxyribonuclease III [K01142; EC 3.1.11.2]
  nfo (ETAA1_19170): deoxyribonuclease IV [K01151; EC 3.1.21.2]
  alkA (ETAA1_41200): DNA-3-methyladenine glycosylase II [K01247; EC 3.2.2.21]
  ligA_2 (ETAA1_52540): DNA ligase (NAD+) [K01972; EC 6.5.1.2]
  polA_4 (ETAA1_34740): DNA polymerase I [K02335; EC 2.7.7.7]
  yfhQ (ETAA1_01740): A/G-specific adenine glycosylase [K03575; EC 3.2.2.31]
  ung_2 (ETAA1_22360): uracil-DNA glycosylase [K03648; EC 3.2.2.27]
  mug (ETAA1_31220): double-stranded uracil-DNA glycosylase [K03649; EC 3.2.2.28]
  recJ (ETAA1_24610): single-stranded-DNA-specific exonuclease [K07462; EC 3.1.-.-]
  mutM (ETAA1_52080): formamidopyrimidine-DNA glycosylase [K10563; EC 3.2.2.23, 4.2.99.18]
  pdg (ETAA1_11560): endonuclease III [K10773; EC 3.2.2.-, 4.2.99.18]
